A KEGG organism pathway
Organism: Gordonia otitidis (Prokaryotes > Bacteria > Actinomycetota > Gordonia)
Derived from the reference map by orthology, which does not show that the pathway is active here.

Reaction sequence 1 (genes listed for only part of it):
(1) p-Xylene => 4-Methylbenzyl alcohol. Reaction R05288. No gene is listed for this step.
(2) 4-Methylbenzyl alcohol => p-Tolualdehyde. 4-Methylbenzyl alcohol + NAD+ <=> p-Tolualdehyde + NADH + H+ (R05282, EC 1.1.1.90). Catalysed by aryl-alcohol dehydrogenase: LK459_08620, LK459_13050.
(3) p-Tolualdehyde => Toluate. p-Tolualdehyde + NADP+ + H2O <=> Toluate + NADPH + H+ (R05289, EC 1.2.1.28). Catalysed by benzaldehyde dehydrogenase (NAD): LK459_20260.
(4) New starting compound: o-Xylene => 2-Methylbenzyl alcohol. Reaction R05442. No gene is listed for this step.
(5) 2-Methylbenzyl alcohol => 2-Methylbenzaldehyde. 2-Methylbenzyl alcohol + NAD+ <=> 2-Methylbenzaldehyde + NADH + H+ (R05348, EC 1.1.1.90). Catalysed by aryl-alcohol dehydrogenase: LK459_08620, LK459_13050.
(6) 2-Methylbenzaldehyde => o-Toluate. 2-Methylbenzaldehyde + NADP+ + H2O <=> o-Toluate + NADPH + H+ (R05663, EC 1.2.1.28). Catalysed by benzaldehyde dehydrogenase (NAD): LK459_20260.
(7) New starting compound: m-Xylene => 3-Methylbenzyl alcohol. Reaction R05443. No gene is listed for this step.
(8) 3-Methylbenzyl alcohol => 3-Methylbenzaldehyde. 3-Methylbenzyl alcohol + NAD+ <=> 3-Methylbenzaldehyde + NADH + H+ (R05347, EC 1.1.1.90). Catalysed by aryl-alcohol dehydrogenase: LK459_08620, LK459_13050.
(9) 3-Methylbenzaldehyde => m-Methylbenzoate. 3-Methylbenzaldehyde + NADP+ + H2O <=> m-Methylbenzoate + NADPH + H+ (R05664, EC 1.2.1.28). Catalysed by benzaldehyde dehydrogenase (NAD): LK459_20260.

Further reactions:
* 2-Hydroxy-2,4-pentadienoate => 4-Hydroxy-2-oxopentanoate. 2-Hydroxy-2,4-pentadienoate + H2O <=> 4-Hydroxy-2-oxopentanoate (R02601, EC 4.2.1.80). Catalysed by 2-keto-4-pentenoate hydratase: LK459_05125, LK459_10155.
* 4-Hydroxy-2-oxopentanoate => Pyruvate + Acetaldehyde. Acetaldehyde + Pyruvate <=> 4-Hydroxy-2-oxopentanoate (R00750, EC 4.1.3.39). Catalysed by 4-hydroxy 2-oxovalerate aldolase: dmpG (LK459_05115), dmpG (LK459_10075).
* Acetaldehyde <=> Acetyl-CoA. Acetaldehyde + CoA + NAD+ <=> Acetyl-CoA + NADH + H+ (R00228, EC 1.2.1.10). Catalysed by acetaldehyde dehydrogenase: LK459_05120, LK459_10070.
* 2-Hydroxy-5-methyl-cis,cis-muconic semialdehyde => 2-Hydroxy-5-methyl-cis,cis-muconate. 2-Hydroxy-5-methyl-cis,cis-muconic semialdehyde + NAD+ + H2O <=> 2-Hydroxy-5-methyl-cis,cis-muconate + NADH + H+ (R05353, EC 1.2.1.85). Catalysed by aminomuconate-semialdehyde/2-hydroxymuconate-6-semialdehyde dehydrogenase: LK459_10080.
* 2-Hydroxy-5-methyl-cis,cis-muconate <=> 2-Oxo-5-methyl-cis-muconate (R05389, EC 5.3.2.6). Catalysed by 4-oxalocrotonate tautomerase: LK459_10165, LK459_19735.
* 2-Oxo-5-methyl-cis-muconate => 2-Hydroxy-cis-hex-2,4-dienoate. 2-Oxo-5-methyl-cis-muconate <=> 2-Hydroxy-cis-hex-2,4-dienoate + CO2 (R05374, EC 4.1.1.77). Catalysed by 2-oxo-3-hexenedioate decarboxylase: LK459_10160.

The pathway described above: Xylene degradation - Gordonia otitidis
KEGG pathway goi00622
Class: Metabolism > Xenobiotics biodegradation and metabolism
